A KEGG organism pathway
Organism: Pseudomonadaceae bacterium T75 (Prokaryotes > Bacteria > other Gammaproteobacteria > unclassified Pseudomonadaceae)
The steps and any description are KEGG's general ones. This genome's genes are matched to them by orthology.

[Genes]
* OS670_07125: peptidylprolyl isomerase [K03767; EC 5.2.1.8]

Name of this pathway: Viral life cycle - HIV-1 - Pseudomonadaceae bacterium T75
KEGG pathway pbau03250
Class: Genetic Information Processing > Information processing in viruses
